1-deoxy-D-xylulose 5-phosphate biosynthesis in Kingella potus

Class: Metabolic intermediate biosynthesis. Proteins placed by automatic annotation (unreviewed entries).

Sub-pathway: 1-deoxy-D-xylulose 5-phosphate from D-glyceraldehyde 3-phosphate and pyruvate
Step 1 of 1: 1-deoxy-D-xylulose-5-phosphate synthase (EC 2.2.1.7). Genes: dxs (NCTC13336_00789, A0A377R0S5)
  D-glyceraldehyde 3-phosphate + pyruvate + H(+) = 1-deoxy-D-xylulose 5-phosphate + CO2 [RHEA:12605]
